Organism: Bartonella quintana str. Toulouse. Proteins placed by automatic annotation (unreviewed entries).

Sub-pathway: L-valine from pyruvate
Step 4 of 4: branched-chain-amino-acid transaminase (EC 2.6.1.42). Genes: ilvE (BQ07730, A0A0H3M0R0)
  L-leucine + 2-oxoglutarate = 4-methyl-2-oxopentanoate + L-glutamate [RHEA:18321]
  L-valine + 2-oxoglutarate = 3-methyl-2-oxobutanoate + L-glutamate [RHEA:24813]
  L-isoleucine + 2-oxoglutarate = (S)-3-methyl-2-oxopentanoate + L-glutamate [RHEA:24801]

Pathway: L-valine biosynthesis (amino-acid biosynthesis) in Bartonella quintana str. Toulouse.
